A KEGG organism pathway
Organism: Sphingobacterium mizutaii (Prokaryotes > Bacteria > Bacteroidota > Sphingobacterium)
The steps and any description are KEGG's general ones. This genome's genes are matched to them by orthology.
Only part of this genome's gene assignments is listed here.

Reactions:
  Succinate + Quinone => Fumarate + Hydroquinone. Quinone + Succinate <=> Hydroquinone + Fumarate (R02164, EC 1.3.5.1). Catalysed by succinate dehydrogenase flavoprotein subunit: frdA (4412673_03332); succinate dehydrogenase iron-sulfur subunit: frdB (4412673_03333).
  Ubiquinone + NADH + H+ => Ubiquinol + NAD+. Ubiquinone + NADH + H+ + 4 H+ <=> Ubiquinol + NAD+ + 4 H+ (R11945, EC 7.1.1.2). Catalysed by NADH-quinone oxidoreductase subunit A: ndhC_1 (4412673_00686), ndhC_2 (4412673_03885); NADH-quinone oxidoreductase subunit B: nuoB (4412673_00687), nqo6 (4412673_03884); NADH-quinone oxidoreductase subunit C: ndhJ (4412673_02787), nqo5 (4412673_03883); NADH-quinone oxidoreductase subunit D: ndhH (4412673_02786), nqo4 (4412673_03882); NADH-quinone oxidoreductase subunit E: nqo2 (4412673_03881); NADH-quinone oxidoreductase subunit F: nqo1 (4412673_03880); NADH-quinone oxidoreductase subunit G: nqo3 (4412673_03879); NADH-quinone oxidoreductase subunit H: nuoH_1 (4412673_00825), nuoH_2 (4412673_03878); NADH-quinone oxidoreductase subunit I: nuoI (4412673_00824), nqo9 (4412673_03877); NADH-quinone oxidoreductase subunit J: nuoJ_2 (4412673_03876); NADH-quinone oxidoreductase subunit K: nuoK_1 (4412673_00822), nuoK_2 (4412673_03875); NADH-quinone oxidoreductase subunit L: nuoL_1 (4412673_00821), nuoL_2 (4412673_03874); NADH-quinone oxidoreductase subunit M: ndhD1 (4412673_00820), nuoM (4412673_03873); NADH-quinone oxidoreductase subunit N: nuoN_2 (4412673_03872).

Other genes on the map:
  4412673_00926: cbb3-type cytochrome c oxidase subunit I [K00404; EC 7.1.1.9]
  cycA_1 (4412673_00927): cytochrome c oxidase cbb3-type subunit II [K00405]
  ccoP2 (4412673_01121): cytochrome c oxidase cbb3-type subunit III [K00406]
  appC (4412673_03526): Cytochrome bd-II oxidase subunit 1 [K00425; EC 7.1.1.7]
  cydB (4412673_03525): Cytochrome d ubiquinol oxidase subunit 2 [K00426; EC 7.1.1.7]
  ppk (4412673_02237): Polyphosphate kinase [K00937; EC 2.7.4.1]
  ppa_1 (4412673_00986): Inorganic pyrophosphatase [K01507; EC 3.6.1.1]
  ppa_2 (4412673_00987): Inorganic pyrophosphatase [K01507; EC 3.6.1.1]
  atpB (4412673_00840): F-type H+-transporting ATPase subunit a [K02108]
  atpF (4412673_00842): F-type H+-transporting ATPase subunit b [K02109]
  atpA (4412673_00844): ATP synthase subunit alpha [K02111; EC 7.1.2.2, 7.2.2.1]
  atpD (4412673_03263): ATP synthase subunit beta [K02112; EC 7.1.2.2, 7.2.2.1]
  atpH (4412673_00843): F-type H+-transporting ATPase subunit delta [K02113]
  atpC (4412673_03264): F-type H+-transporting ATPase subunit epsilon [K02114]
  atpG (4412673_00845): F-type H+-transporting ATPase subunit gamma [K02115]
  ctaB (4412673_00506): Protoheme IX farnesyltransferase [K02257; EC 2.5.1.141]
  4412673_00505: Cytochrome oxidase assembly protein [K02259; EC 1.17.99.9]
  ctaDII (4412673_00504): Cytochrome c oxidase subunit 1-beta [K02274; EC 7.1.1.9]
  ctaC (4412673_00503): Cytochrome c oxidase subunit 2 precursor [K02275; EC 7.1.1.9]
  ctaE (4412673_00507): Cytochrome c oxidase subunit 3 [K02276; EC 7.1.1.9]
  cyoC (4412673_00508): Cytochrome o ubiquinol oxidase subunit 3 [K02276; EC 7.1.1.9]
  4412673_00509: Predicted small integral membrane protein [K02277; EC 7.1.1.9]
  4412673_02974: NADH dehydrogenase-like protein SAV0941 [K03885; EC 1.6.5.9]
  4412673_01574: Cytochrome c552 [K08738]
  4412673_01119: putative bifunctional cbb3-type cytochrome c oxidase subunit I/II [K15862; EC 7.1.1.9]

Name of this pathway: Oxidative phosphorylation - Sphingobacterium mizutaii
KEGG pathway smiz00190
Class: Metabolism > Energy metabolism

Modules complete in this genome:
  NADH:quinone oxidoreductase, prokaryotes (M00144)
  Cytochrome c oxidase, prokaryotes (M00155)
  F-type ATPase, prokaryotes and chloroplasts (M00157)
